# Lipid metabolism > lipid degradation > fatty acid degradation > alternative beta-oxidation

Organism: Malus domestica
Source: MapMan bin assignment (PLAZA 5.0)

Lipid metabolism > lipid degradation > fatty acid degradation > alternative beta-oxidation > monofunctional enoyl-CoA hydratase (1):
MD08G1005200

Lipid metabolism > lipid degradation > fatty acid degradation > alternative beta-oxidation > monofunctionial hydroxyacyl-CoA dehydrogenase (2):
- MD13G1164300
- MD16G1164100

Identifier: 5.7.3.3
Parent bin: Lipid metabolism > lipid degradation > fatty acid degradation
Child terms with annotated genes: Lipid metabolism > lipid degradation > fatty acid degradation > alternative beta-oxidation > monofunctional enoyl-CoA hydratase (1); Lipid metabolism > lipid degradation > fatty acid degradation > alternative beta-oxidation > monofunctionial hydroxyacyl-CoA dehydrogenase (2)
